Organism: Brassica oleracea
Source: MapMan bin assignment (PLAZA 5.0)

Genes assigned to this bin (2):
- BolC3t16550H
- BolC5t34648H

MapMan bin: Protein homeostasis > ubiquitin-proteasome system > ubiquitin-fold protein conjugation > ubiquitin conjugation (ubiquitylation) > ubiquitin-ligase E3 activities > U-Box E3 ligase activities > bifunctional co-chaperone and E3 ubiquitin ligase (CHIP)
Identifier: 19.2.2.1.4.2.3
Parent bin: Protein homeostasis > ubiquitin-proteasome system > ubiquitin-fold protein conjugation > ubiquitin conjugation (ubiquitylation) > ubiquitin-ligase E3 activities > U-Box E3 ligase activities
